Pyruvate fermentation in Prevotella histicola F0411

Class: Fermentation. Proteins placed by automatic annotation (unreviewed entries).

Sub-pathway: formate from pyruvate
Step 1 of 1: formate C-acetyltransferase (EC 2.3.1.54). Genes: HMPREF9138_01417 (G6AH40)
  formate + acetyl-CoA = pyruvate + CoA [RHEA:11844]
